Organism: Erigeron canadensis
Source: MapMan bin assignment (PLAZA 5.0)

Genes assigned to this bin (1):
- ECA233G3419

MapMan bin: Cell cycle organisation > organelle division > plastid division > plastid-nucleoid partitioning factor (YLMG1)
Identifier: 13.6.1.6
Parent bin: Cell cycle organisation > organelle division > plastid division
